Organism: Candidatus Trichorickettsia mobilis, genome GCF_963422225.1 (Alphaproteobacteria); 10 of 16 orthologous groups of one pathway present.

- RsmA, 16S rRNA A1518 and A1519 N6-dimethyltransferase RsmA/KsgA/DIM1 (COG0030; EC 2.1.1.182): R2I74_RS05665 (WP_316354447.1, 275 aa)
- RsmD, 16S rRNA G966 N2-methylase RsmD (COG0742; EC 2.1.1.171): R2I74_RS07985 (WP_316355170.1, 191 aa)
- RsmE, 16S rRNA U1498 N3-methylase RsmE (COG1385; EC 2.1.1.193): R2I74_RS01620 (WP_316353361.1, 250 aa)
- RsmG, 16S rRNA G527 N7-methylase RsmG (COG0357; EC 2.1.1.170): R2I74_RS06225 (WP_316354617.1, 201 aa)
- RmsH, 16S rRNA C1402 N4-methylase RsmH (COG0275; EC 2.1.1.199): R2I74_RS00665 (WP_316353172.1, 308 aa)
- RsmI, 16S rRNA C1402 (ribose-2'-O) methylase RsmI (COG0313; EC 2.1.1.198): R2I74_RS08040 (WP_316355192.1, 284 aa)
- RimM, 16S rRNA maturation factor RimM (COG0806): R2I74_RS06420 (WP_316354673.1, 169 aa)
- RsuA, 16S rRNA U516 or 23S rRNA U2605 pseudouridylate synthase RsuA (COG1187; EC 5.4.99.19): R2I74_RS07980 (WP_316355168.1, 236 aa)
- YbeY, 16S rRNA maturation RNase YbeY (COG0319): R2I74_RS04810 (WP_316354216.1, 166 aa)
- RlmE, 16S rRNA U1369 methylase RlmE/FtsJ (COG0293): R2I74_RS04705 (WP_316354201.1, 227 aa)
Not found in this genome: RsmB (COG0144), RsmC (COG2813), IMP4 (COG2136), Nop10 (COG2260), Tsr3 (COG2042), GAR1 (COG3277)

Pathway or system: 16S rRNA modification.
